Lipopolysaccharide biosynthesis in Solanum lycopersicum
Subsystem of Tomato (AsaLap/PlantGEMs), a genome-scale metabolic model of Solanum lycopersicum. It holds 4 reactions and 3 genes.

reaction | equation | compartment | EC | gene rule | PMID
2-dehydro-3-deoxyphosphooctonate aldolase, putative / phospho-2-dehydro-3-deoxyoctonate aldolase, putative / 3-deoxy-D-manno-octulosonic acid 8-phosphate synthetase, putative | D-Arabinose 5-phosphate + Phosphoenolpyruvate_c + H2O_c → 3-Deoxy-D-manno-octulosonate 8-phosphate + Orthophosphate_c | cytosol | 2.5.1.55 | Solyc11g072690.2.1 | -
cytidylyltransferase family | 3-Deoxy-D-manno-octulosonate + CTP_c → CMP-3-deoxy-D-manno-octulosonate + Pyrophosphate_c | cytosol | 2.7.7.38 | Solyc10g006980.3.1 | -
3-deoxy-D-manno-octulosonic acid transferase - related | 2,3,2'3'-Tetrakis(3-hydroxytetradecanoyl)-D-glucosaminyl-1,6-beta-D-glucosamine 1,4'-bisphosphate + CMP-3-deoxy-D-manno-octulosonate → 3-Deoxy-D-manno-octulosonyl-lipid IV(A) + CMP | cytosol | 2.-.-.- | Solyc10g083710.2.1 | -
3-deoxy-D-manno-octulosonic acid transferase - related | 3-Deoxy-D-manno-octulosonyl-lipid IV(A) + CMP-3-deoxy-D-manno-octulosonate → Di[3-deoxy-D-manno-octulosonyl]-lipid IV(A) + CMP | cytosol | 2.-.-.- | Solyc10g083710.2.1 | -

Genes: Solyc11g072690.2.1, Solyc10g006980.3.1, Solyc10g083710.2.1